Glutathione metabolism in Elaphomyces granulatus

Class: Sulfur metabolism. Proteins placed by automatic annotation (unreviewed entries).

Member: glutathione gamma-glutamate hydrolase (EC 3.4.19.13); gamma-glutamyltransferase (EC 2.3.2.2). Genes: Egran_03808 (A0A232LW74)
  an S-substituted glutathione + H2O = an S-substituted L-cysteinylglycine + L-glutamate [RHEA:59468]
  an N-terminal (5-L-glutamyl)-[peptide] + an alpha-amino acid = 5-L-glutamyl amino acid + an N-terminal L-alpha-aminoacyl-[peptide] [RHEA:23904]
  glutathione + H2O = L-cysteinylglycine + L-glutamate [RHEA:28807]
